Folate transport and metabolism - Bacillus cytotoxicus
KEGG pathway bcy04981
Organism: Bacillus cytotoxicus (Prokaryotes > Bacteria > Bacilli > Bacillus)
The steps and any description are KEGG's general ones. This genome's genes are matched to them by orthology.
Class: Organismal Systems > Digestive system

## Genes
* Bcer98_2993: 5-formyltetrahydrofolate cyclo-ligase [K01934; EC 6.3.3.2]
* Bcer98_1640: Dihydrofolate reductase [K00287; EC 1.5.1.3]
* Bcer98_3835: Glycine hydroxymethyltransferase [K00600; EC 2.1.2.1]
* Bcer98_1639: Thymidylate synthase [K00560; EC 2.1.1.45]
* Bcer98_2983: methionine synthase [K00548; EC 2.1.1.13]
